One subsystem of Path2Models BMID000000141115, a genome-scale metabolic model of Brugia malayi: 29 reactions and 15 genes.
The model assigns no subsystems; reactions are grouped by the KEGG pathway of their KEGG reaction, so a group may be only a fragment of its pathway. Arrows are two-way because the pipeline did not curate directions.

1. hexadecanoyl-CoA:NADP+ trans-2-oxidoreductase, EC 1.3.1.38, 1.3.1.8
   H(+) + (E)-hexadec-2-enoyl-CoA + NADPH ⇌ NADP(+) + palmitoyl-CoA  (intracellular)
   Genes: Bm13654 or Bm4601 or Bma-acdh-12 or Bm2260

2. trans-Tetradec-2-enoyl-CoA reductase, EC 1.3.1.38, 1.3.1.8
   H(+) + NADPH + trans-tetradec-2-enoyl-CoA ⇌ myristoyl-CoA(4-) + NADP(+)  (intracellular)
   Genes: Bm13654 or Bm4601 or Bma-acdh-12 or Bm2260

3. trans-Dodec-2-enoyl-CoA reductase, EC 1.3.1.38, 1.3.1.8
   H(+) + NADPH + trans-dodec-2-enoyl-CoA(4-) ⇌ lauroyl-CoA(4-) + NADP(+)  (intracellular)
   Genes: Bm13654 or Bm4601 or Bm2260

4. Lauroyl-CoA:acetyl-CoA C-acyltransferase, EC 2.3.1.155, 2.3.1.16, 2.3.1.9
   CoA + 3-oxotetradecanoyl-CoA ⇌ acetyl-CoA(4-) + lauroyl-CoA(4-)  (intracellular)
   Genes: Bm1745

5. myristoyl-CoA:acetylCoA C-myristoyltransferase, EC 2.3.1.155, 2.3.1.16, 2.3.1.9
   CoA + 3-oxopalmitoyl-CoA(4-) ⇌ acetyl-CoA(4-) + myristoyl-CoA(4-)  (intracellular)
   Genes: Bm1745

6. Decanoyl-CoA:acetyl-CoA C-acyltransferase, EC 2.3.1.155, 2.3.1.16, 2.3.1.9
   CoA + 3-oxolauroyl-CoA ⇌ acetyl-CoA(4-) + decanoyl-CoA  (intracellular)
   Genes: Bm1745

7. Octanoyl-CoA:acetyl-CoA C-acyltransferase, EC 2.3.1.155, 2.3.1.16, 2.3.1.9
   CoA + 3-oxodecanoyl-CoA ⇌ acetyl-CoA(4-) + octanoyl-CoA(4-)  (intracellular)
   Genes: Bm1745

8. Hexanoyl-CoA:acetyl-CoA C-acyltransferase, EC 2.3.1.155, 2.3.1.16, 2.3.1.9
   CoA + 3-oxooctanoyl-CoA ⇌ acetyl-CoA(4-) + hexanoyl-CoA  (intracellular)
   Genes: Bm1745

9. butanoyl-CoA:acetyl-CoA C-butanoyltransferase, EC 2.3.1.155, 2.3.1.16, 2.3.1.9
   CoA + 3-oxohexanoyl-CoA ⇌ acetyl-CoA(4-) + butanoyl-CoA  (intracellular)
   Genes: Bm1745 or Bm13843

10. Acyl-CoA:acetyl-CoA C-acyltransferase, EC 2.3.1.16
   CoA + 3-oxo-fatty acyl-CoA ⇌ acetyl-CoA(4-) + acyl-CoA  (intracellular)
   Genes: Bm1745

11. acyl-CoA:NADP+ 2-oxidoreductase, EC 1.3.1.37, 1.3.1.38, 1.3.1.8, 1.3.1.93
   H(+) + trans-2,3-didehydroacyl-CoA + NADPH ⇌ acyl-CoA + NADP(+)  (intracellular)
   Genes: Bm2223 or Bm13654

12. trans-Dec-2-enoyl-CoA reductase, EC 1.3.1.38, 1.3.1.8
   H(+) + trans-dec-2-enoyl-CoA + NADPH ⇌ decanoyl-CoA + NADP(+)  (intracellular)
   Genes: Bm13654 or Bm4601 or Bm2260

13. trans-Oct-2-enoyl-CoA reductase, EC 1.3.1.38, 1.3.1.8
   H(+) + NADPH + trans-oct-2-enoyl-CoA ⇌ octanoyl-CoA(4-) + NADP(+)  (intracellular)
   Genes: Bm13654 or Bm4601 or Bm2260

14. trans-Hex-2-enoyl-CoA reductase, EC 1.3.1.38, 1.3.1.8
   H(+) + NADPH + trans-hex-2-enoyl-CoA ⇌ NADP(+) + hexanoyl-CoA  (intracellular)
   Genes: Bm13654 or Bm4601 or Bm2260

15. Palmitoyl-CoA hydrolase, EC 3.1.2.2, 3.1.2.22
   H2O + palmitoyl-CoA ⇌ H(+) + palmitate + CoA  (intracellular)
   Genes: Bma-ppt-1 or Bma-acs-4.1 or Bma-acs-4.2

16. (S)-3-Hydroxyhexadecanoyl-CoA hydro-lyase, EC 4.2.1.17, 4.2.1.74
   H2O + (E)-hexadec-2-enoyl-CoA ⇌ (S)-3-hydroxypalmitoyl-CoA  (intracellular)
   Genes: Bm5593 or Bm2467

17. (S)-3-Hydroxyhexadecanoyl-CoA:NAD+ oxidoreductase, EC 1.1.1.211, 1.1.1.35
   H(+) + NADH(2-) + 3-oxopalmitoyl-CoA(4-) ⇌ NAD(+) + (S)-3-hydroxypalmitoyl-CoA  (intracellular)
   Genes: Bm2467 or Bm1 or Bm1730

18. (S)-3-Hydroxytetradecanoyl-CoA:NAD+ oxidoreductase, EC 1.1.1.211, 1.1.1.35
   H(+) + NADH(2-) + 3-oxotetradecanoyl-CoA ⇌ (S)-3-hydroxytetradecanoyl-CoA + NAD(+)  (intracellular)
   Genes: Bm2467 or Bm1 or Bm1730

19. (S)-3-Hydroxytetradecanoyl-CoA hydro-lyase, EC 4.2.1.17, 4.2.1.74
   H2O + trans-tetradec-2-enoyl-CoA ⇌ (S)-3-hydroxytetradecanoyl-CoA  (intracellular)
   Genes: Bm5593 or Bm2467

20. (S)-3-hydroxydodecanoyl-CoA:NAD+ oxidoreductase, EC 1.1.1.211, 1.1.1.35
   H(+) + NADH(2-) + 3-oxolauroyl-CoA ⇌ (S)-3-hydroxylauroyl-CoA + NAD(+)  (intracellular)
   Genes: Bm2467 or Bm1 or Bm1730

21. (S)-3-Hydroxydodecanoyl-CoA hydro-lyase, EC 4.2.1.17, 4.2.1.74
   H2O + trans-dodec-2-enoyl-CoA(4-) ⇌ (S)-3-hydroxylauroyl-CoA  (intracellular)
   Genes: Bm5593 or Bm2467

22. (S)-hydroxydecanoyl-CoA:NAD+ oxidoreductase, EC 1.1.1.211, 1.1.1.35
   H(+) + NADH(2-) + 3-oxodecanoyl-CoA ⇌ (S)-3-hydroxydecanoyl-CoA + NAD(+)  (intracellular)
   Genes: Bm2467 or Bm1 or Bm1730

23. (S)-Hydroxydecanoyl-CoA hydro-lyase, EC 4.2.1.17, 4.2.1.74
   H2O + trans-dec-2-enoyl-CoA ⇌ (S)-3-hydroxydecanoyl-CoA  (intracellular)
   Genes: Bm5593 or Bm2467

24. (S)-hydroxyoctanoyl-CoA:NAD+ oxidoreductase, EC 1.1.1.211, 1.1.1.35
   H(+) + NADH(2-) + 3-oxooctanoyl-CoA ⇌ (S)-3-hydroxyoctanoyl-CoA + NAD(+)  (intracellular)
   Genes: Bm2467 or Bm1 or Bm1730

25. (S)-Hydroxyoctanoyl-CoA hydro-lyase, EC 4.2.1.17, 4.2.1.74
   H2O + trans-oct-2-enoyl-CoA ⇌ (S)-3-hydroxyoctanoyl-CoA  (intracellular)
   Genes: Bm5593 or Bm2467

26. (S)-hydroxyhexanoyl-CoA:NAD+ oxidoreductase, EC 1.1.1.211, 1.1.1.35
   H(+) + NADH(2-) + 3-oxohexanoyl-CoA ⇌ (S)-3-hydroxyhexanoyl-CoA + NAD(+)  (intracellular)
   Genes: Bm2467 or Bm1 or Bm1730

27. (S)-Hydroxyhexanoyl-CoA hydro-lyase, EC 4.2.1.-, 4.2.1.17, 4.2.1.74
   H2O + trans-hex-2-enoyl-CoA ⇌ (S)-3-hydroxyhexanoyl-CoA  (intracellular)
   Genes: Bm5593 or Bm2467

28. (3S)-3-Hydroxyacyl-CoA:NAD+ oxidoreductase, EC 1.1.1.211, 1.1.1.35
   H(+) + NADH(2-) + 3-oxo-fatty acyl-CoA ⇌ NAD(+) + (S)-3-hydroxyacyl-CoA  (intracellular)
   Genes: Bm1 or Bm1730 or Bm2467

29. (3S)-3-Hydroxyacyl-CoA hydro-lyase, EC 4.2.1.134, 4.2.1.17, 4.2.1.74
   H2O + trans-2,3-didehydroacyl-CoA ⇌ (S)-3-hydroxyacyl-CoA  (intracellular)
   Genes: Bma-hpo-8 or Bm5593 or Bm2467

Genes: Bma-ppt-1, Bma-acs-4.1, Bma-acs-4.2, Bm13654, Bm4601, Bma-acdh-12, Bm2260, Bm5593, Bm2467, Bm1, Bm1730, Bm1745, Bm13843, Bm2223, Bma-hpo-8

Subsystem: Fatty acid elongation